Lipopolysaccharide biosynthesis in Aliivibrio sp.
Subsystem of Aliivibrio_sp__A17_bc61__testmultiplegenomes_RAST_fbamodel_SEED_model (TheMEMOLab/SalmonMicrobialGenomeAtlas_SMGA), a genome-scale metabolic model of Aliivibrio sp.. It holds 21 reactions and 22 genes.
The model file names no subsystems; reactions are grouped by the subsystem or pathway that their identifiers have in BiGG, VMH, KEGG or MetaCyc, so a group may be only a fragment of its pathway.

1. phosphoenolpyruvate D arabinose 5 phosphate C 1 carboxyvinyltransferase phosphate hydrolysing 2 carboxy 2 oxoethyl forming (rxn02331_c0), EC 2.5.1.55, 4.1.2.16
   H2O + Phosphoenolpyruvate + D-Arabinose5-phosphate -> Phosphate + 3-Deoxy-D-manno-octulosonate8-phosphate  (cytosol_0)
   Genes: Aliivibrio_sp._A17_bc61__testmultiplegenomes.RAST.CDS.424

2. 3-Deoxy-D-manno-octulosonate-8-phosphate 8-phosphohydrolase (rxn02404_c0), EC 3.1.3.45
   H2O + 3-Deoxy-D-manno-octulosonate8-phosphate -> Phosphate + KDO  (cytosol_0)
   Genes: Aliivibrio_sp._A17_bc61__testmultiplegenomes.RAST.CDS.2725

3. CTP:3-deoxy-D-manno-octulosonate cytidylyltransferase (rxn02405_c0), EC 2.7.7.38
   CTP + KDO -> PPi + H+ + CMP-KDO  (cytosol_0)
   Genes: Aliivibrio_sp._A17_bc61__testmultiplegenomes.RAST.CDS.3668

4. CMP 3 deoxy D manno oct 2 ulosonate KDO lipid IVA 3 deoxy D manno oct 2 ulosonate transferase (rxn03439_c0), EC 2.4.99.13
   CMP-KDO + KDO-lipid IV(A) <-> CMP + H+ + kdo2-lipid iva  (cytosol_0)
   Genes: Aliivibrio_sp._A17_bc61__testmultiplegenomes.RAST.CDS.2462

5. Endotoxin Synthesis (lauroyl transferase) (rxn06865_c0), EC 2.3.1.-, 2.3.1.241
   kdo2-lipid iva + Dodecanoyl-ACP -> Lauroyl-KDO2-lipid IV(A) + ACP  (cytosol_0)
   Genes: Aliivibrio_sp._A17_bc61__testmultiplegenomes.RAST.CDS.3386 or Aliivibrio_sp._A17_bc61__testmultiplegenomes.RAST.CDS.2445

6. Endotoxin Synthesis (myristoyl transferase) (rxn06848_c0), EC 2.3.1.-
   Lauroyl-KDO2-lipid IV(A) + Myristoyl-ACP -> kdo2-lipid a + ACP  (cytosol_0)
   Genes: Aliivibrio_sp._A17_bc61__testmultiplegenomes.RAST.CDS.1567

7. CMP 3 deoxy D manno oct 2 ulosonate lipid IVA 3 deoxy D manno oct 2 ulosonate transferase (rxn03182_c0), EC 2.4.99.12
   CMP-KDO + Lipid IV(A) <-> CMP + H+ + KDO-lipid IV(A)  (cytosol_0)
   Genes: Aliivibrio_sp._A17_bc61__testmultiplegenomes.RAST.CDS.2462

8. ATP KDO lipid IVA 3 deoxy alpha D manno oct 2 ulopyranose 4 phosphotransferase (rxn16609_c0), EC 2.7.1.166
   ATP + KDO-lipid IV(A) -> ADP + H+ + 4-O-Phospho-alpha-Kdo-(2->6)-lipid IVA  (cytosol_0)
   Genes: Aliivibrio_sp._A17_bc61__testmultiplegenomes.RAST.CDS.2457

9. D glycero beta D manno heptose 7 phosphate aldose ketose isomerase (rxn03917_c0), EC 5.3.1.28
   Sedoheptulose7-phosphate <-> D-Glycero-D-manno-heptose7-phosphate  (cytosol_0)
   Genes: Aliivibrio_sp._A17_bc61__testmultiplegenomes.RAST.CDS.1707

10. ATP D glycero beta D manno heptose 7 phosphate 1 phosphotransferase (rxn03918_c0), EC 2.7.1.167
   ATP + D-Glycero-D-manno-heptose7-phosphate -> ADP + H+ + D-Glycero-D-manno-heptose1-7-bisphosphate  (cytosol_0)
   Genes: Aliivibrio_sp._A17_bc61__testmultiplegenomes.RAST.CDS.1987 or Aliivibrio_sp._A17_bc61__testmultiplegenomes.RAST.CDS.1987

11. D glycero beta D manno heptose 1 7 bisphosphate 7 phosphohydrolase (rxn03919_c0), EC 3.1.3.82
   H2O + D-Glycero-D-manno-heptose1-7-bisphosphate -> Phosphate + D-Glycero-D-manno-heptose1-phosphate  (cytosol_0)
   Genes: Aliivibrio_sp._A17_bc61__testmultiplegenomes.RAST.CDS.321

12. ATP D glycero beta D manno heptose 1 phosphate adenylyltransferase (rxn03916_c0), EC 2.7.7.70
   ATP + D-Glycero-D-manno-heptose1-phosphate -> PPi + ADP-D-glycero-D-manno-heptose  (cytosol_0)
   Genes: Aliivibrio_sp._A17_bc61__testmultiplegenomes.RAST.CDS.1987 or Aliivibrio_sp._A17_bc61__testmultiplegenomes.RAST.CDS.1987

13. ADP-D-glycero-D-manno-heptose 6-epimerase (rxn03511_c0), EC 5.1.3.20
   ADP-D-glycero-D-manno-heptose <-> ADP-L-glycero-D-manno-heptose  (cytosol_0)
   Genes: Aliivibrio_sp._A17_bc61__testmultiplegenomes.RAST.CDS.2477

14. 3 Hydroxytetradecanoly acyl carrier protein UDP N acetyl glucosamine 3 O 3 hydroxytetradecanoyltransferase (rxn06729_c0), EC 2.3.1.129
   UDP-N-acetylglucosamine + H+ + HMA -> UDP-3-O-(beta-hydroxymyristoyl)-N-acetylglucosamine + ACP  (cytosol_0)
   Genes: Aliivibrio_sp._A17_bc61__testmultiplegenomes.RAST.CDS.1727 or (Aliivibrio_sp._A17_bc61__testmultiplegenomes.RAST.CDS.499 or Aliivibrio_sp._A17_bc61__testmultiplegenomes.RAST.CDS.1502 or Aliivibrio_sp._A17_bc61__testmultiplegenomes.RAST.CDS.498)

15. UDP 3 O 3R 3 hydroxymyristoyl N acetylglucosamine amidohydrolase (rxn03146_c0), EC 3.5.1.108
   H2O + UDP-3-O-(beta-hydroxymyristoyl)-N-acetylglucosamine <-> Acetate + UDP-3-O-(beta-hydroxymyristoyl)-D-glucosamine  (cytosol_0)
   Genes: Aliivibrio_sp._A17_bc61__testmultiplegenomes.RAST.CDS.1949

16. 3R 3 hydroxymyristoyl acyl carrier protein UDP 3 O 3R 3 hydroxymyristoyl alpha D glucosamine N acetyltransferase (rxn06723_c0), EC 2.3.1.191
   UDP-3-O-(beta-hydroxymyristoyl)-D-glucosamine + HMA -> UDP-2,3-bis(3-hydroxytetradecanoyl)glucosamine + ACP  (cytosol_0)
   Genes: Aliivibrio_sp._A17_bc61__testmultiplegenomes.RAST.CDS.1729

17. UDP 2 3 bis3 hydroxytetradecanoylglucosamine 2 3 bis 3 hydroxytetradecanoyl alpha D glucosaminyl 1 phosphate 2 3 bis3 hydroxytetradecanoyl glucosaminyltransferase (rxn03159_c0), EC 2.4.1.182
   UDP-2,3-bis(3-hydroxytetradecanoyl)glucosamine + Lipid X <-> UDP + Lipid A disaccharide  (cytosol_0)
   Genes: Aliivibrio_sp._A17_bc61__testmultiplegenomes.RAST.CDS.1726

18. ATP 2 3 2 3 tetrakis3 hydroxytetradecanoyl D glucosaminyl beta D 1 6 glucosaminyl alpha phosphate 4 O phosphotransferase (rxn03181_c0), EC 2.7.1.130
   ATP + Lipid A disaccharide -> ADP + H+ + Lipid IV(A)  (cytosol_0)
   Genes: Aliivibrio_sp._A17_bc61__testmultiplegenomes.RAST.CDS.3670

19. UDP 2 3 bis3R 3 hydroxymyristoyl alpha D glucosamine 2 3 bis3R 3 hydroxymyristoyl beta D glucosaminyl 1 phosphate phosphohydrolase (rxn03130_c0), EC 3.6.1.54
   H2O + UDP-2,3-bis(3-hydroxytetradecanoyl)glucosamine -> 2 H+ + UMP + Lipid X  (cytosol_0)
   Genes: Aliivibrio_sp._A17_bc61__testmultiplegenomes.RAST.CDS.1351

20. GTP D glycero alpha D manno heptose 1 phosphate guanylyltransferase (rxn16614_c0), EC 2.7.7.71
   GTP + 1-O-phosphonato-D-glycero-alpha-D-manno-heptopyranose <-> PPi + GDP-D-alpha-D-heptose  (cytosol_0)
   Genes: Aliivibrio_sp._A17_bc61__testmultiplegenomes.RAST.CDS.2469

21. D-glycero-alpha-D-manno-heptose 7-phosphate aldose-ketose-isomerase (rxn16611_c0), EC 5.3.1.28
   Sedoheptulose7-phosphate <-> (5R)-5-[(1R)-1-hydroxy-2-(phosphonatooxy)ethyl]-alpha-D-lyxopyranose  (cytosol_0)
   Genes: Aliivibrio_sp._A17_bc61__testmultiplegenomes.RAST.CDS.1707